A KEGG organism pathway
Organism: Winkia neuii subsp. anitrata (Prokaryotes > Bacteria > Actinomycetota > Winkia)
Derived from the reference map by orthology, which does not show that the pathway is active here.
Only part of this genome's gene assignments is listed here.

## Reactions
- D-Xylulose <=> D-Xylulose 5-phosphate. ATP + D-Xylulose <=> ADP + D-Xylulose 5-phosphate (R01639, EC 2.7.1.17). Catalysed by xylulokinase: PIG85_09655.
- D-Glucose 1-phosphate => UDP-glucose. UTP + D-Glucose 1-phosphate <=> Diphosphate + UDP-glucose (R00289, EC 2.7.7.9). Catalysed by UTP--glucose-1-phosphate uridylyltransferase: PIG85_06320.
- D-Xylose <=> D-Xylulose (R01432, EC 5.3.1.5). Catalysed by xylose isomerase: xylA (PIG85_09660).
- D-Ribulose 5-phosphate <=> D-Xylulose 5-phosphate (R01529, EC 5.1.3.1). Catalysed by ribulose-phosphate 3-epimerase: rpe (PIG85_05510).
- D-Ribulose <=> D-Ribulose 5-phosphate. ATP + D-Ribulose <=> ADP + D-Ribulose 5-phosphate (R01526, EC 2.7.1.16). Catalysed by L-ribulokinase: PIG85_00140.
- L-Ribulose <=> L-Ribulose 5-phosphate. ATP + L-Ribulose <=> ADP + L-Ribulose 5-phosphate (R02439, EC 2.7.1.16). Catalysed by L-ribulokinase: PIG85_00140.

The pathway described above: Pentose and glucuronate interconversions - Winkia neuii subsp. anitrata
KEGG pathway wne00040
Class: Metabolism > Carbohydrate metabolism
